Estrogen signaling pathway - Panthera uncia (snow leopard)
KEGG pathway puc04915
Organism: Panthera uncia (snow leopard) (Eukaryotes > Animals > Mammals > Carnivora)
Projected from a reference pathway through KEGG orthologs, so not all of it need apply to this organism.
Class: Organismal Systems > Endocrine system

## Interactions and regulation (reference wiring, genes placed by orthology)
* Key: -> activation, -| inhibition, => induced expression, =| repressed expression, --- binding, -+- dissociation, ..> indirect effect, -/- lost interaction, ... state change.
* Estradiol-17beta --- ESR2
* Estradiol-17beta -> GPER1
* GPER1 -> GNAS/125917302 [GNAS]/125918189 [GNAS]
* GNAS/125917302 [GNAS]/125918189 [GNAS] -> SRC; ADCY1 group (ADCY1, ADCY2, ADCY3, ADCY4, ADCY5, ADCY6, ADCY7, ADCY8, ADCY9)
* SRC -> MMP9/125918162 [MMP2]/125918164 [MMP2]
* MMP9/125918162 [MMP2]/125918164 [MMP2] -> HBEGF
* HBEGF -> HBEGF
* HBEGF -> EGFR
* EGFR -> SHC1 group (SHC1, SHC2, SHC3, SHC4); PIK3CD group (PIK3CD, PIK3CB, PIK3CA, PIK3R3, PIK3R2, PIK3R1)
* SHC1 group -> GRB2
* GRB2 -> SOS2/125917913 [SOS]/125917917 [SOS]
* SOS2/125917913 [SOS]/125917917 [SOS] -> HRAS/KRAS/NRAS
* HRAS/KRAS/NRAS -> RAF1
* RAF1 -> MAP2K1/125918032 [MAP2K2]/125918034 [MAP2K2]
* MAP2K1/125918032 [MAP2K2]/125918034 [MAP2K2] -> MAPK1/MAPK3
* MAPK1/MAPK3 -> ESR2; CREB1 group (CREB1, ATF2, ATF4, CREB3, CREB3L4, CREB3L3, CREB3L2, CREB3L1, CREB5, ATF6B) (phosphorylation)
* ESR2 --- FOS/JUN/SP1
* PIK3CD group -> AKT1/AKT2/AKT3 (indirect effect)
* ADCY1 group -> 3',5'-Cyclic AMP
* 3',5'-Cyclic AMP -> PRKACB/PRKACA
* PRKACB/PRKACA -| RAF1
* the complex of NCOA1/NCOA2/NCOA3 + ESR2 => BCL2; EBAG9; KRT18 group (KRT18, KRT24, KRT28, KRT25, KRT26, KRT23, KRT10, KRT12, KRT39, KRT40, KRT20, KRT32, KRT36, KRT35, KRT15, KRT9, KRT16, 125926513 [KRT1], 125926529 [KRT1], 125926530 [KRT1], 125926531 [KRT1], 125926532 [KRT1], 125926533 [KRT1], 125926538 [KRT1], 125926553 [KRT1], 125926555 [KRT1], 125926566 [KRT1]); CTSD; 125918393 [TFF1]; PGR; GREB1
* the complex of NCOA1/NCOA2/NCOA3 + ESR2 => 125918393 [TFF1]; PGR; TGFA; RARA
* POMC -> OPRM1
* OPRM1 -> GNAI3 group (GNAI3, GNAI2, GNAI1, 125915952 [GNAO])
* GNAI3 group -> KCNJ3 group (KCNJ3, KCNJ6, KCNJ9, KCNJ5)
* 4-Aminobutanoate -> GABBR1
* GABBR1 -> GNAI3 group
* GRM1 -> GNAQ
* GNAQ -> PLCB2 group (PLCB2, PLCB3, PLCB1, PLCB4)
* PLCB2 group -> Diacylglycerol; D-myo-Inositol 1,4,5-trisphosphate
* D-myo-Inositol 1,4,5-trisphosphate -> ITPR1/ITPR2/ITPR3
* Diacylglycerol -> PRKCD
* PRKCD -> ADCY1 group
* PRKACB/PRKACA -| KCNJ3 group
* PRKACB/PRKACA -> CREB1 group (phosphorylation)
* Calcium cation -> CALML4 group (CALML4, CALM1, CALML6, CALM3, CALM2, 125918569 [CALM], 125918572 [CALM], 125923752 [CALM], 125931555 [CALM])
* CALML4 group -> NOS3
* NOS3 -> Nitric oxide
* Nitric oxide -> CREB1 group
* Estradiol-17beta -> ESR2
* ESR2 -> SRC
* SRC -> PIK3CD group; HRAS/KRAS/NRAS
* AKT1/AKT2/AKT3 -> NOS3

## Genes
* PIK3CD (125913143): LOW QUALITY PROTEIN: phosphatidylinositol 4,5-bisphosphate 3-kinase catalytic subunit delta isoform [K00922; EC 2.7.1.153]
* PIK3CB (125921289): phosphatidylinositol 4,5-bisphosphate 3-kinase catalytic subunit beta isoform isoform X1 [K00922; EC 2.7.1.153]
* PIK3CA (125921850): phosphatidylinositol 4,5-bisphosphate 3-kinase catalytic subunit alpha isoform [K00922; EC 2.7.1.153]
* CTSD (125911553): cathepsin D [K01379; EC 3.4.23.5]
* 125918162: 72 kDa type IV collagenase [K01398; EC 3.4.24.24]
* 125918164: 72 kDa type IV collagenase [K01398; EC 3.4.24.24]
* MMP9 (125936519): matrix metalloproteinase-9 [K01403; EC 3.4.24.35]
* BCL2 (125914709): apoptosis regulator Bcl-2 [K02161]
* CALML4 (125908913): calmodulin-like protein 4 isoform X1 [K02183]
* CALM1 (125909257): calmodulin-1 [K02183]
* CALML6 (125913213): calmodulin-like protein 6 [K02183]
* CALM3 (125915330): calmodulin-3 isoform X1 [K02183]
* 125918569: calmodulin-like [K02183]
* 125918572: calmodulin-like protein 3 [K02183]
* 125923752: calmodulin-like [K02183]
* 125931555: calmodulin-alpha-like [K02183]
* CALM2 (125936234): calmodulin-2 isoform X1 [K02183]
* PIK3R3 (125913493): phosphatidylinositol 3-kinase regulatory subunit gamma isoform X1 [K02649]
* PIK3R2 (125929237): phosphatidylinositol 3-kinase regulatory subunit beta isoform X1 [K02649]
* PIK3R1 (125935698): phosphatidylinositol 3-kinase regulatory subunit alpha isoform X1 [K02649]
* HRAS (125937753): GTPase HRas isoform X1 [K02833]
* SOS2 (125909520): son of sevenless [K03099]
* 125917913: son of sevenless [K03099]
* 125917917: son of sevenless [K03099]
* HSPA8 (125908763): heat shock cognate 71 kDa protein [K03283]
* 125917444: LOW QUALITY PROTEIN: heat shock cognate 71 kDa protein-like [K03283]
* 125918428: LOW QUALITY PROTEIN: heat shock cognate 71 kDa protein-like [K03283]
* 125925195: LOW QUALITY PROTEIN: heat shock cognate 71 kDa protein-like [K03283]
* HSPA1L (125938430): heat shock 70 kDa protein 1-like [K03283]
* HSP90AA1 (125909153): heat shock protein HSP 90-alpha [K04079]
* HSP90AB1 (125937878): heat shock protein HSP 90-beta [K04079]
* OPRM1 (125939160): mu-type opioid receptor [K04215]
* GPER1 (125928347): G-protein coupled estrogen receptor 1 [K04246]
* PRKACB (125912461): cAMP-dependent protein kinase catalytic subunit beta isoform X1 [K04345; EC 2.7.11.11]
* PRKACA (125929088): cAMP-dependent protein kinase catalytic subunit alpha isoform X1 [K04345; EC 2.7.11.11]
* EGFR (125929783): epidermal growth factor receptor [K04361; EC 2.7.10.1]
* GRB2 (125926370): growth factor receptor-bound protein 2 [K04364]
* RAF1 (125930728): RAF proto-oncogene serine/threonine-protein kinase isoform X1 [K04366; EC 2.7.11.1]
* MAP2K1 (125910082): dual specificity mitogen-activated protein kinase kinase 1 [K04368; EC 2.7.12.2]
* 125918032: dual specificity mitogen-activated protein kinase kinase 2 [K04369; EC 2.7.12.2]
* 125918034: dual specificity mitogen-activated protein kinase kinase 2 [K04369; EC 2.7.12.2]
* MAPK1 (125914884): mitogen-activated protein kinase 1 isoform X1 [K04371; EC 2.7.11.24]
* MAPK3 (125928028): mitogen-activated protein kinase 3 isoform X1 [K04371; EC 2.7.11.24]
* ATF4 (125919632): cyclic AMP-dependent transcription factor ATF-4 [K04374]
* FOS (125909334): protein c-Fos [K04379]
* JUN (125912547): transcription factor Jun [K04448]
* ATF2 (125911819): cyclic AMP-dependent transcription factor ATF-2 isoform X1 [K04450]
* AKT1 (125909102): RAC-alpha serine/threonine-protein kinase [K04456; EC 2.7.11.1]
* AKT2 (125915806): RAC-beta serine/threonine-protein kinase isoform X1 [K04456; EC 2.7.11.1]
* AKT3 (125925091): RAC-gamma serine/threonine-protein kinase isoform X1 [K04456; EC 2.7.11.1]
* 125915952: uncharacterized protein LOC125915952 isoform X1 [K04534]
* GRM1 (125938983): metabotropic glutamate receptor 1 isoform X1 [K04603]
* GABBR1 (125908473): gamma-aminobutyric acid type B receptor [K04615]
* GNAI3 (125912291): guanine nucleotide-binding protein G(i) subunit alpha-3 [K04630]
* GNAI2 (125929389): guanine nucleotide-binding protein G(i) subunit alpha-2 [K04630]
* GNAI1 (125929845): guanine nucleotide-binding protein G(i) subunit alpha-1 [K04630]
* 125917302: neuroendocrine secretory protein 55 [K04632]
* 125918189: neuroendocrine secretory protein 55 [K04632]
* GNAS (125936451): guanine nucleotide-binding protein G(s) subunit alpha isoforms XLas isoform X1 [K04632]
* GNAQ (125925154): guanine nucleotide-binding protein G(q) subunit alpha isoform X1 [K04634]
* SP1 (125919123): transcription factor Sp1 [K04684]
* ITPR1 (125929585): inositol 1,4,5-trisphosphate receptor type 1 isoform X1 [K04958]
* ITPR2 (125920161): inositol 1,4,5-triphosphate receptor type 2 [K04959]
* ITPR3 (125938355): inositol 1,4,5-trisphosphate receptor type 3 [K04960]
* KCNJ3 (125911615): potassium inwardly-rectifying channel subfamily J member 3 [K04997]
* KCNJ5 (125938976): potassium inwardly-rectifying channel subfamily J member 5 [K04999]
* KCNJ6 (125920733): potassium inwardly-rectifying channel subfamily J member 6 [K05000]
* KCNJ9 (125925612): potassium inwardly-rectifying channel subfamily J member 9 [K05002]
* POMC (125937373): pro-opiomelanocortin [K05228]
* SRC (125936631): proto-oncogene tyrosine-protein kinase Src [K05704; EC 2.7.10.2]
* PLCB2 (125909840): 1-phosphatidylinositol 4,5-bisphosphate phosphodiesterase beta-2 isoform X1 [K05858; EC 3.1.4.11]
* PLCB3 (125931611): 1-phosphatidylinositol 4,5-bisphosphate phosphodiesterase beta-3 isoform X1 [K05858; EC 3.1.4.11]
* PLCB1 (125935985): 1-phosphatidylinositol 4,5-bisphosphate phosphodiesterase beta-1 [K05858; EC 3.1.4.11]
* PLCB4 (125936809): 1-phosphatidylinositol 4,5-bisphosphate phosphodiesterase beta-4 isoform X1 [K05858; EC 3.1.4.11]
* CREB1 (125911260): cyclic AMP-responsive element-binding protein 1 isoform X1 [K05870]
* PRKCD (125929472): protein kinase C delta type [K06068; EC 2.7.11.13]
* SHC1 (125925730): SHC-transforming protein 1 [K06279]
* KRT18 (125919106): keratin, type I cytoskeletal 18 [K07604]
* KRT24 (125926510): keratin, type I cytoskeletal 24 [K07604]
* KRT28 (125926512): keratin, type I cytoskeletal 28 [K07604]
* 125926513: keratin, type I cytoskeletal 27 [K07604]
* KRT25 (125926514): keratin, type I cytoskeletal 25 [K07604]
* KRT26 (125926515): keratin, type I cytoskeletal 26 [K07604]
* KRT23 (125926516): keratin, type I cytoskeletal 23 [K07604]
* KRT10 (125926517): keratin, type I cytoskeletal 10 [K07604]
* KRT12 (125926518): keratin, type I cytoskeletal 12 [K07604]
* KRT39 (125926519): keratin, type I cytoskeletal 39 [K07604]
* KRT40 (125926520): keratin, type I cytoskeletal 40 [K07604]
* KRT20 (125926521): keratin, type I cytoskeletal 20 [K07604]
* 125926529: keratin, type I cuticular Ha3-I [K07604]
* 125926530: keratin, type I cuticular Ha8-like [K07604]
* 125926531: keratin, type I cuticular Ha1 [K07604]
* 125926532: keratin, type I cuticular Ha8-like [K07604]
* 125926533: keratin, type I cuticular Ha8-like [K07604]
* KRT32 (125926534): keratin, type I cuticular Ha2 [K07604]
* KRT36 (125926535): keratin, type I cuticular Ha6 [K07604]
* KRT35 (125926536): keratin, type I cuticular Ha5 [K07604]
* KRT15 (125926537): keratin, type I cytoskeletal 15 [K07604]
* 125926538: keratin, type I cytoskeletal 13 [K07604]
* 125926553: keratin, type I cytoskeletal 17 isoform X1 [K07604]
* 125926555: keratin, type I cytoskeletal 19 [K07604]
* KRT9 (125926563): LOW QUALITY PROTEIN: keratin, type I cytoskeletal 9 [K07604]
* KRT16 (125926564): keratin, type I cytoskeletal 16 [K07604]
* 125926566: keratin, type I cytoskeletal 42 [K07604]
* KRAS (125918906): GTPase KRas isoform X1 [K07827]
* NRAS (125912218): GTPase NRas [K07828]
* ADCY1 (125930396): adenylate cyclase type 1 [K08041; EC 4.6.1.1]
* ADCY2 (125934726): adenylate cyclase type 2 isoform X1 [K08042; EC 4.6.1.1]
* ADCY3 (125937626): adenylate cyclase type 3 isoform X1 [K08043; EC 4.6.1.1]
* ADCY4 (125909634): adenylate cyclase type 4 isoform X1 [K08044; EC 4.6.1.1]
* ADCY5 (125921018): adenylate cyclase type 5 [K08045; EC 4.6.1.1]
* ADCY6 (125919005): adenylate cyclase type 6 isoform X1 [K08046; EC 4.6.1.1]
* ADCY7 (125915408): adenylate cyclase type 7 isoform X1 [K08047; EC 4.6.1.1]
* ADCY8 (125924401): adenylate cyclase type 8 [K08048; EC 4.6.1.1]
* ADCY9 (125926198): adenylate cyclase type 9 [K08049; EC 4.6.1.1]
* HBEGF (125935582): proheparin-binding EGF-like growth factor [K08523]
* RARA (125926500): retinoic acid receptor alpha isoform X1 [K08527]
* ESR2 (125908725): estrogen receptor beta [K08551]
* PGR (125914903): progesterone receptor isoform X1 [K08556]
* TGFA (125937079): protransforming growth factor alpha [K08774]
* CREB5 (125930855): cyclic AMP-responsive element-binding protein 5 isoform X1 [K09047]
* CREB3 (125919439): cyclic AMP-responsive element-binding protein 3 isoform X1 [K09048]
* CREB3L4 (125925743): cyclic AMP-responsive element-binding protein 3-like protein 4 [K09048]
* CREB3L3 (125928859): cyclic AMP-responsive element-binding protein 3-like protein 3 isoform X1 [K09048]
* CREB3L2 (125930188): cyclic AMP-responsive element-binding protein 3-like protein 2 [K09048]
* CREB3L1 (125934155): cyclic AMP-responsive element-binding protein 3-like protein 1 [K09048]
* ATF6B (125938414): cyclic AMP-dependent transcription factor ATF-6 beta isoform X1 [K09049]
* NCOA1 (125937333): nuclear receptor coactivator 1 isoform X1 [K09101; EC 2.3.1.48]
* HSP90B1 (125919493): endoplasmin isoform X1 [K09487]
* FKBP4 (125918724): peptidyl-prolyl cis-trans isomerase FKBP4 [K09571; EC 5.2.1.8]
* FKBP5 (125937865): peptidyl-prolyl cis-trans isomerase FKBP5 [K09571; EC 5.2.1.8]
* NCOA2 (125924631): nuclear receptor coactivator 2 isoform X1 [K11255]
* NCOA3 (125936064): nuclear receptor coactivator 3 isoform X1 [K11256; EC 2.3.1.48]
* NOS3 (125930302): LOW QUALITY PROTEIN: nitric oxide synthase, endothelial [K13242; EC 1.14.13.39]
* SHC2 (125928763): SHC-transforming protein 2 [K17447]
* SHC3 (125929330): SHC-transforming protein 3 [K17448]
* SHC4 (125909988): SHC-transforming protein 4 [K17449]
* EBAG9 (125924471): estrogen receptor-binding fragment-associated gene 9 protein [K22455]
* 125918393: trefoil factor 1-like [K22456]
* GREB1 (125937676): growth regulating estrogen receptor binding 1 [K27477]
